One subsystem of Path2Models BMID000000141148, a genome-scale metabolic model of Thermococcus sibiricus (strain MM 739 / DSM 12597): 16 reactions and 23 genes.
The model assigns no subsystems; reactions are grouped by the KEGG pathway of their KEGG reaction, so a group may be only a fragment of its pathway. Arrows are two-way because the pipeline did not curate directions.

- fumarate(2-) <=> maleate(2-) in the intracellular. Maleate cis-trans-isomerase (EC 5.2.1.1), encoded by TSIB_RS05925 or MetaCyc_GHMS_1252_MONOMER.
- H(+) + hydrogen peroxide + Iminoaspartate <=> dioxygen + L-aspartate(1-) in the intracellular. L-aspartate:oxygen oxidoreductase (EC 1.4.3.16), encoded by TSIB_RS00275 or MetaCyc_GHMS_55_MONOMER.
- H(+) + H(+) + Iminoaspartate + NADPH <=> L-aspartate(1-) + NADP(+) in the intracellular. L-aspartate:NADP+ oxidoreductase (deaminating) (EC 1.4.1.21), encoded by TSIB_RS00275.
- H(+) + H(+) + NADH(2-) + Iminoaspartate <=> L-aspartate(1-) + NAD(+) in the intracellular. L-aspartate:NAD+ oxidoreductase (deaminating) (EC 1.4.1.21), encoded by TSIB_RS00275.
- H(+) + diphosphate(3-) + AMP + NAD(+) <=> NH4(+) + ATP + deamido-NAD(2-) in the intracellular. deamido-NAD+:ammonia ligase (AMP-forming) (EC 6.3.1.5, 6.3.5.1), encoded by TSIB_RS08560 or MetaCyc_GHMS_1802_MONOMER.
- H(+) + nicotinate beta-D-ribonucleotide + ATP <=> diphosphate(3-) + deamido-NAD(2-) in the intracellular. ATP:nicotinamide-nucleotide adenylyltransferase (EC 2.7.7.1, 2.7.7.18), encoded by TSIB_RS05265.
- H2O + ATP + deamido-NAD(2-) + L-glutamine zwitterion <=> H(+) + diphosphate(3-) + AMP + NAD(+) + L-glutamate in the intracellular. Deamido-NAD+:L-glutamine amido-ligase (AMP-forming) (EC 6.3.1.5, 6.3.5.1), encoded by TSIB_RS08560.
- H(+) + ATP + beta-nicotinamide D-ribonucleotide <=> diphosphate(3-) + NAD(+) in the intracellular. ATP:nicotinamide-nucleotide adenylyltransferase (EC 2.7.7.1, 2.7.7.18), encoded by TSIB_RS05265 or MetaCyc_GHMS_1112_MONOMER.
- H(+) + NADP(+) + ADP <=> ATP + NAD(+) in the intracellular. ATP:NAD+ 2'-phosphotransferase (EC 2.7.1.23), encoded by TSIB_RS08955 or MetaCyc_GHMS_856_MONOMER or MetaCyc_GHMS_1686_MONOMER or MetaCyc_GHMS_1884_MONOMER.
- NADPH + NAD(+) <=> NADH(2-) + NADP(+) in the intracellular. NADPH:NAD+ oxidoreductase (EC 1.6.1.1, 1.6.1.2), encoded by TSIB_RS08955.
- 2 H(+) + 5-phosphoribosyl diphosphate + quinolinate(2-) <=> diphosphate(3-) + CO(2) + nicotinate beta-D-ribonucleotide in the intracellular. Nicotinate-nucleotide:pyrophosphate phosphoribosyltransferase (carboxylating) (EC 2.4.2.19), encoded by nadC or MetaCyc_GHMS_53_MONOMER.
- nicotinate beta-D-ribonucleotide + H2O <=> beta-D-ribosylnicotinate + phosphate in the intracellular. Nicotinate D-ribonucleotide phosphohydrolase (EC 3.1.3.5), encoded by surE.
- H(+) + nicotinate + 5-phosphoribosyl diphosphate <=> diphosphate(3-) + nicotinate beta-D-ribonucleotide in the intracellular. Nicotinate D-ribonucleotide:diphosphate phosphoribosyltransferase (EC 2.4.2.11), encoded by TSIB_RS00650 or MetaCyc_GHMS_135_MONOMER.
- H2O + nicotinamide <=> NH4(+) + nicotinate in the intracellular. Nicotinamide amidohydrolase (EC 3.5.1.19), encoded by TSIB_RS08135 or MetaCyc_GHMS_880_MONOMER or MetaCyc_GHMS_1713_MONOMER.
- Iminoaspartate + glycerone phosphate <=> 2 H2O + quinolinate(2-) + phosphate in the intracellular. glycerone phosphate:iminosuccinate alkyltransferase (cyclizing) (EC 2.5.1.72), encoded by nadA or MetaCyc_GHMS_54_MONOMER.
- H2O + beta-nicotinamide D-ribonucleotide <=> beta-nicotinamide D-riboside + phosphate in the intracellular. Nicotinamide ribonucleotide phosphohydrolase (EC 3.1.3.5), encoded by surE or MetaCyc_GHMS_1513_MONOMER.

Genes: TSIB_RS05925, MetaCyc_GHMS_1252_MONOMER, TSIB_RS00275, MetaCyc_GHMS_55_MONOMER, nadA, MetaCyc_GHMS_54_MONOMER, nadC, MetaCyc_GHMS_53_MONOMER, surE, TSIB_RS05265, TSIB_RS08560, MetaCyc_GHMS_1802_MONOMER, TSIB_RS00650, MetaCyc_GHMS_135_MONOMER, TSIB_RS08135, MetaCyc_GHMS_880_MONOMER, MetaCyc_GHMS_1713_MONOMER, MetaCyc_GHMS_1112_MONOMER, MetaCyc_GHMS_1513_MONOMER, TSIB_RS08955, MetaCyc_GHMS_856_MONOMER, MetaCyc_GHMS_1686_MONOMER, MetaCyc_GHMS_1884_MONOMER

Subsystem: Nicotinate and nicotinamide metabolism